Organism: Avicennia marina
Source: MapMan bin assignment (PLAZA 5.0)

Component (1):
MSTRG.24247

Component (1):
MSTRG.25920

MapMan bin: RNA processing > RNA modification > tRNA methylation > TRM9-TRM112 tRNA uridine-methyltransferase complex
Identifier: 16.5.7.4
Parent bin: RNA processing > RNA modification > tRNA methylation
Child terms with annotated genes: RNA processing > RNA modification > tRNA methylation > TRM9-TRM112 tRNA uridine-methyltransferase complex > component TRM9 (1); RNA processing > RNA modification > tRNA methylation > TRM9-TRM112 tRNA uridine-methyltransferase complex > component TRM112 (1)
